AGORA2 Comamonas terrigena FDAARGOS 394 pRIID 98: Nucleotide salvage pathway
Organism: Comamonas terrigena FDAARGOS 394 pRIID 98
3 reactions and 4 genes.

- Adenine + 5-Phospho-alpha-D-ribose 1-diphosphate -> AMP + Diphosphate in the cytosol. Adenine Phosphoribosyltransferase (EC 2.4.2.7, 2.4.2.8), encoded by CRM82_RS02800.
- Guanine + 5-Phospho-alpha-D-ribose 1-diphosphate -> GMP + Diphosphate in the cytosol. Guanine Phosphoribosyltransferase (EC 2.4.2.22, 2.4.2.7, 2.4.2.8), encoded by CRM82_RS18060.
- 5-Phospho-alpha-D-ribose 1-diphosphate + uracil -> Diphosphate + UMP in the cytosol. uracil phosphoribosyltransferase (EC 2.4.2.9), encoded by (CRM82_RS14340 or CRM82_RS07650) and CRM82_RS07650.